Organism: Jeotgalibaca porci. Proteins placed by automatic annotation (unreviewed entries).

Sub-pathway: malonyl-CoA from acetyl-CoA
Step 1 of 1: biotin carboxylase (EC 6.3.4.14). Genes: G7058_00350 (A0A6G7WEK0)
  N(6)-biotinyl-L-lysyl-[protein] + hydrogencarbonate + ATP = N(6)-carboxybiotinyl-L-lysyl-[protein] + ADP + phosphate + H(+) [RHEA:13501]
Step 1 of 1: acetyl-CoA carboxytransferase (EC 2.1.3.15). Genes: accA (G7058_00360, A0A6G7WEJ3), accD (G7058_00355, A0A6G7WEQ1)
  N(6)-carboxybiotinyl-L-lysyl-[protein] + acetyl-CoA = N(6)-biotinyl-L-lysyl-[protein] + malonyl-CoA [RHEA:54728]

Pathway: malonyl-CoA biosynthesis (lipid metabolism) in Jeotgalibaca porci.
